Creatine biosynthesis in Clonorchis sinensis

Class: Amine and polyamine biosynthesis. Proteins placed by automatic annotation (unreviewed entries).

Sub-pathway: creatine from L-arginine and glycine
Step 1 of 2: glycine amidinotransferase (EC 2.1.4.1). Genes: CLF_109091 (H2KUH6)
  L-arginine + glycine = guanidinoacetate + L-ornithine [RHEA:13201]

Not placed at a step:
Other members. Genes: CSKR_106524 (A0A8T1MZG3)
